Tyrosine metabolism in Psychromicrobium lacuslunae
Subsystem of KBase model GCF_000950575.1, a genome-scale metabolic model of Psychromicrobium lacuslunae. It holds 5 reactions and 4 genes.
The model file names no subsystems; reactions are grouped by the subsystem or pathway that their identifiers have in BiGG, VMH, KEGG or MetaCyc, so a group may be only a fragment of its pathway.

reaction | equation | compartment | EC | gene rule | PMID
5-carboxymethyl-2-hydroxymuconic-semialdehyde:NAD+ oxidoreductase | H2O + NAD + 5-Carboxymethyl-2-hydroxymuconic semialdehyde → NADH + 2 H+ + 5-Carboxymethyl-2-hydroxymuconate | cytosol | 1.1.1.312, 1.2.1.45, 1.2.1.60 | UM93_RS06790 | -
5-Carboxymethyl-2-hydroxymuconate delta2,delta4-2-oxo,delta3-isomerase | 5-Carboxymethyl-2-hydroxymuconate ⇌ 5-Carboxy-2-oxohept-3-enedioate | cytosol | 5.3.3.10 | UM93_RS06775 | -
3-Hydroxyphenylacetate,NADH:oxygen oxidoreductase (3-hydroxylating) | NADH + O2 + H+ + 3-Hydroxyphenylacetate → H2O + NAD + Homoprotocatechuate | cytosol | 1.14.13.3, 1.14.14.9 | UM93_RS06910 | -
Tyramine:oxygen oxidoreductase(deaminating)(flavin-containing) | H2O + O2 + Tyramine → NH3 + H2O2 + 4-Hydroxyphenylacetaldehyde | cytosol | 1.4.3.21, 1.4.3.4, 1.4.3.6 | UM93_RS06895 | -
4-hydroxyphenylacetate,NADH:oxygen oxidoreductase (3-hydroxylating) | NADH + O2 + H+ + 4-Hydroxyphenylacetate → H2O + NAD + Homoprotocatechuate | cytosol | 1.14.13.3, 1.14.14.9 | UM93_RS06910 | -

Genes: UM93_RS06775, UM93_RS06790, UM93_RS06910, UM93_RS06895